A KEGG organism pathway
Organism: Candidatus Mancarchaeum acidiphilum Mia14 (Prokaryotes > Archaea > Microcaldota > Mancarchaeum)
Derived from the reference map by orthology, which does not show that the pathway is active here.
Only part of this genome's gene assignments is listed here.

[Reactions]
* 3-Methyl-2-oxobutanoic acid => L-Valine. L-Valine + 2-Oxoglutarate <=> 3-Methyl-2-oxobutanoic acid + L-Glutamate (R01214, EC 2.6.1.42). Catalysed by branched-chain amino acid aminotransferase: Mia14_0113.
* (S)-3-Methyl-2-oxopentanoic acid => L-Isoleucine. L-Isoleucine + 2-Oxoglutarate <=> (S)-3-Methyl-2-oxopentanoic acid + L-Glutamate (R02199, EC 2.6.1.42). Catalysed by branched-chain amino acid aminotransferase: Mia14_0113.
* 3-Methyl-2-oxobutanoic acid <=> L-Valine. L-Valine + Pyruvate <=> 3-Methyl-2-oxobutanoic acid + L-Alanine (R01215, EC 2.6.1.66). Catalysed by alanine-synthesizing transaminase: Mia14_0812.
* L-Leucine <=> 4-Methyl-2-oxopentanoate. L-Leucine + 2-Oxoglutarate <=> 4-Methyl-2-oxopentanoate + L-Glutamate (R01090, EC 2.6.1.42). Catalysed by branched-chain amino acid aminotransferase: Mia14_0113.

The pathway described above: Valine, leucine and isoleucine biosynthesis - Candidatus Mancarchaeum acidiphilum Mia14
KEGG pathway marh00290
Class: Metabolism > Amino acid metabolism
